Exchange/demand reaction in Paenibacillus alvei DSM 29
Subsystem of AGORA2 Paenibacillus alvei DSM 29, a genome-scale metabolic model of Paenibacillus alvei DSM 29, version 2.01. It holds 191 reactions and 138 genes.
Reactions are grouped by the subsystem they have in other AGORA2 strains.

1. Demand for ATP, Cytosolic
   ATP + H2O => ADP + H+ + phosphate  (cytoplasm)

2. DNA replication
   => DNA replication  (cytoplasm)
   Genes: (g.25496.CDS.2546 or g.25496.CDS.2423) and (g.25496.CDS.1592 or g.25496.CDS.1968) and (g.25496.CDS.3955 or g.25496.CDS.6271 or g.25496.CDS.5759 or g.25496.CDS.1256 or g.25496.CDS.6306) and g.25496.CDS.1932 and g.25496.CDS.2641 and (g.25496.CDS.1954 or g.25496.CDS.636) and (g.25496.CDS.6530 or g.25496.CDS.6571 or g.25496.CDS.5684) and (g.25496.CDS.1420 or g.25496.CDS.1231) and g.25496.CDS.2455 and g.25496.CDS.1426 and g.25496.CDS.6510 and g.25496.CDS.2469 and g.25496.CDS.5075 and g.25496.CDS.3331 and g.25496.CDS.1333 and (g.25496.CDS.5183 or g.25496.CDS.5719 or g.25496.CDS.603) and (g.25496.CDS.2348 or g.25496.CDS.2068 or g.25496.CDS.2706) and (g.25496.CDS.3293 or g.25496.CDS.3610) and g.25496.CDS.2947 and (g.25496.CDS.6067 or g.25496.CDS.5306 or g.25496.CDS.5383) and g.25496.CDS.2374 and (g.25496.CDS.2525 or g.25496.CDS.1800) and (g.25496.CDS.5778 or g.25496.CDS.3536 or g.25496.CDS.3183)

3. Protein biosynthesis
   => Protein biosynthesis  (cytoplasm)
   Genes: g.25496.CDS.3464 and g.25496.CDS.3400 and g.25496.CDS.1958 and g.25496.CDS.5045 and g.25496.CDS.3814 and (g.25496.CDS.3878 or g.25496.CDS.1712) and g.25496.CDS.1827 and g.25496.CDS.2299 and g.25496.CDS.1079 and g.25496.CDS.3963 and g.25496.CDS.5263 and g.25496.CDS.1380 and g.25496.CDS.1180 and g.25496.CDS.2549 and unknown gene and (g.25496.CDS.5299 or g.25496.CDS.1480) and g.25496.CDS.1297 and g.25496.CDS.6462 and g.25496.CDS.3558 and (g.25496.CDS.2471 or g.25496.CDS.1307) and g.25496.CDS.1145 and g.25496.CDS.1174 and g.25496.CDS.1813 and g.25496.CDS.2165 and unknown gene and (g.25496.CDS.5424 or g.25496.CDS.5564 or g.25496.CDS.2499) and g.25496.CDS.3979 and g.25496.CDS.3599 and g.25496.CDS.1150 and g.25496.CDS.1201 and g.25496.CDS.1747 and g.25496.CDS.1739 and g.25496.CDS.3550 and g.25496.CDS.3278 and g.25496.CDS.6529 and (g.25496.CDS.3978 or g.25496.CDS.5567) and g.25496.CDS.3677 and g.25496.CDS.1136 and g.25496.CDS.1706 and g.25496.CDS.3778 and unknown gene and g.25496.CDS.1724 and g.25496.CDS.1914 and g.25496.CDS.1040 and g.25496.CDS.5149 and g.25496.CDS.1435 and g.25496.CDS.1611 and g.25496.CDS.1625 and g.25496.CDS.3828 and g.25496.CDS.1251 and g.25496.CDS.5811 and g.25496.CDS.1981 and (g.25496.CDS.3969 or g.25496.CDS.3365) and g.25496.CDS.1413 and g.25496.CDS.3913 and g.25496.CDS.3690 and g.25496.CDS.1780 and g.25496.CDS.5655 and g.25496.CDS.1740 and g.25496.CDS.5729 and g.25496.CDS.1110 and g.25496.CDS.1534 and g.25496.CDS.1404 and g.25496.CDS.1866 and g.25496.CDS.2705 and g.25496.CDS.1561 and g.25496.CDS.3090 and g.25496.CDS.3779 and g.25496.CDS.1519 and g.25496.CDS.1993 and g.25496.CDS.1890 and g.25496.CDS.1501 and g.25496.CDS.1577 and g.25496.CDS.1282 and g.25496.CDS.3627 and g.25496.CDS.1850 and g.25496.CDS.2136

4. RNA transcription
   => RNA transcription  (cytoplasm)
   Genes: unknown gene and (g.25496.CDS.4132 or g.25496.CDS.5262 or g.25496.CDS.3052) and g.25496.CDS.1294 and g.25496.CDS.1360 and g.25496.CDS.2627 and g.25496.CDS.6852 and g.25496.CDS.1738 and g.25496.CDS.1934 and g.25496.CDS.6437 and g.25496.CDS.5300 and g.25496.CDS.1464 and g.25496.CDS.1229 and g.25496.CDS.6711

Boundary reactions, cytoplasm, leaves the system: 5-Methylthio-D-ribose; S-Adenosyl-4-methylthio-2-oxobutanoate; Hydroquinone; Sodium; Biotin; 5-Deoxyadenosine; L-homocysteine; teichuronic acid (GlcA + GalNac, 45 repeating unit).

Boundary reactions, cytoplasm, both ways: 4,5-dihydroxy-2,3-pentanedione; Produced biomass; Peptidoglycan polymer (n-1 subunits); Sulfur.

Boundary reactions, extracellular, both ways: 1,2-Diacyl-sn-glycerol (dioctadecanoyl, n-C18:0); meso-2,6-Diaminoheptanedioate; 2-Hydroxyphenylacetate; L-dopa; 3-methyl-2-oxopentanoate; 4-Aminobenzoate; 4-Amino-5-hydroxymethyl-2-methylpyrimidine; 5-Fluorouracil; 5-hydroxy-L-tryptophan; 7-Aminoclonazepam; Citrate-Mg; L-cysteate(1-); Acetate; Acetaldehyde; N-acetyl-D-glucosamine; (R)-Acetoin; Adenosine; Adenosylcobalamin; 2-Oxoglutarate; L-alanyl-L-aspartate; L-alanyl-L-glutamine; L-alanyl-L-glutamate; L-alanylglycine; L-alanyl-L-histidine; L-alanyl-L-leucine; L-alanyl-L-threonine; 7-Amino Nitrozepam; L-arabinose; Arbutin; Arsenobetaine; Butyrate; butanesulfonate; benzoate; Benzamide; calcium(2+); Cob(I)alamin; Cob(II)alamin; Cadmium; L-cysteinylglycine; Chloramphenicol; Choline; Choline sulfate; Citrate; Chloride; Carbon dioxide; Co2+; L-Carnitine; chromate; cytosine; crotonobetaine; Cu2+; L-cysteine; Cytidine; Clonazepam; 2-deoxyadenosine; Deoxycytidine; Dextrin; Gemcitabine; 2,2-Difluorodeoxyuridine; Deoxyguanosine; Deoxyinosine; Dopamine; 2-deoxy-D-ribose; Deoxyuridine; Ethanolamine; ethanesulfonate; Ethanol; 5-Fluorocytosine; Fe2+; Fe3+; Ferrichrome; Folate; Formate; D-Fructose; Fumarate; D-Galactose; galactitol; D-Glucosamine; gamma-butyrobetaine; glycolaldehyde; D-glucose; L-glutamine; L-glutamate; Glycyl-L-asparagine; Glycyl-L-aspartate; glycine betaine; Glycerol; Glycerol 3-phosphate; Gly-Cys; Glycyl-L-glutamine; Glycyl-L-glutamate; Glycylleucine; Glycyl-L-methionine; Glycylphenylalanine; Glycylproline; Glycyl-L-tyrosine; Guanosine; Guanine; proton; Hydrogen; Water; hexanesulfonate; Hg2+; Hypoxanthine; L-isoleucine; Indole; Inosine; Isethionic acid; potassium; L-leucine; L-lysine; Maltose; Maltohexaose; maltotriose; D-Mannose; mannotriose (beta-1,4); D-Methionine; L-methionine; L-methionyl-L-alanine; L-Methionine Sulfoxide; magnesium; Mn2+; D-Mannitol; 3-(n-Morpholino)Propanesulfonic Acid; Menaquinone 8; methanesulfonate; Sodium; Nicotinate; Nitrosochloramphenicol; Ammonium; Nitrazepam, Benzalin, Neozepam; O2; Ornithine; oxalate(2-); Lead; L-phenylalanine; Protoheme; hydrogenphosphate; Pimelate; (R)-Pantothenate; Propionate; Diphosphate; L-proline; Putrescine; Pyridoxamine; Pyridoxal; Pyridoxine; R406; R788 (Fostamatinib); D-ribose.

Boundary reactions, extracellular, both ways: Salicin; D-glucitol; L-serine; sulfate; Spermidine; Serotonin; starch, structure 1 (1,6-{7[1,4-Glc], 4[1,4-Glc]}); starch, structure 2 (1,6-{2[1,4-Glc], [1,4-Glc]}); Stachyose; Succinate; Sucrose; sulfoacetate; Taurine; Thiamin; Thymidine; Trehalose; L-tryptophan; Tryptamine; thiosulfate(2-); uracil; Uridine; L-valine; Xanthine; aldehydo-D-xylose; Zinc.